EMBL GEMs Leeia oryzae DSM 17879: Oxidative Phosphorylation
Organism: Leeia oryzae DSM 17879
23 reactions and 35 genes.
The model file names no subsystems; reactions are grouped by the subsystem or pathway that their identifiers have in BiGG, VMH, KEGG or MetaCyc, so a group may be only a fragment of its pathway.

- ATP [cytosol] + H2O [cytosol] + Calcium [extracellular space] -> ADP [cytosol] + Calcium [cytosol] + H+ [cytosol] + Phosphate [cytosol]. Calcium transport via ABC system (EC 3.6.3.8), encoded by WP_018152209.1.
- Glycerol 3-phosphate + Ubiquinone-8 -> Dihydroxyacetone phosphate + Ubiquinol-8 in the cytosol. Glycerol-3-phosphate dehydrogenase (ubiquinone-8), encoded by WP_033375067.1.
- Ubiquinone-8 [cytosol] + D-Glucose [periplasm] + H2O [periplasm] -> Ubiquinol-8 [cytosol] + D-Gluconate [periplasm] + H+ [periplasm]. Glucose dehydrogenase (ubiquinone-8 as acceptor) (periplasm), encoded by WP_018151451.1.
- L-Lactate + Ubiquinone-8 -> Pyruvate + Ubiquinol-8 in the cytosol. L-Lactate dehydrogenase (ubiquinone) (EC 1.1.2.3), encoded by WP_018152822.1 or (WP_018150929.1 and WP_018150930.1 and WP_018150931.1).
- H+ + NADH + Ubiquinone-8 -> NAD+ + Ubiquinol-8 in the cytosol. NADH dehydrogenase (ubiquinone-8 ), encoded by WP_018150548.1.
- H+ + NADPH + Ubiquinone-8 -> NADP+ + Ubiquinol-8 in the cytosol. NADPH Quinone Reductase (Ubiquinone-8), encoded by WP_018152176.1.
- NAD+ + NADPH -> NADH + NADP+ in the cytosol. NAD transhydrogenase (EC 1.6.1.3), encoded by (WP_018150247.1 and WP_018150249.1) or (WP_018150248.1 and WP_018150249.1).
- 2 H+ [cytosol] + Nitrate [cytosol] + Ubiquinol-8 [cytosol] -> H2O [cytosol] + Nitrite [cytosol] + Ubiquinone-8 [cytosol] + 2 H+ [extracellular space]. Nitrate reductase (Ubiquinol-8), encoded by WP_018151850.1 and WP_018151851.1 and WP_018151852.1 and WP_018151853.1.
- 5 H+ + 3 NADH + Nitrite -> 2 H2O + 3 NAD+ + Ammonium in the cytosol. Nitrite Reductase (NADH) (EC 1.7.1.4), encoded by WP_018150514.1 and WP_018150515.1.
- 2 H+ [cytosol] + Nitrate [cytosol] + Ubiquinol-8 [cytosol] -> H2O [cytosol] + Nitrite [cytosol] + Ubiquinone-8 [cytosol] + 2 H+ [periplasm]. Nitrate reductase (Ubiquinol-8) (periplasm), encoded by WP_018151850.1 and WP_018151851.1 and WP_018151852.1 and WP_018151853.1.
- H+ + NADPH + Ubiquinone -> NADP+ + Ubiquinol in the cytosol. QRr, encoded by WP_018149792.1.
- NADH [cytosol] + NADP+ [cytosol] + 2 H+ [extracellular space] -> 2 H+ [cytosol] + NAD+ [cytosol] + NADPH [cytosol]. NAD(P) transhydrogenase (EC 1.6.1.1), encoded by WP_018150247.1 and WP_018150249.1.
- NADH [cytosol] + NADP+ [cytosol] + 2 H+ [periplasm] -> 2 H+ [cytosol] + NAD+ [cytosol] + NADPH [cytosol]. NAD(P) transhydrogenase (periplasm) (EC 1.6.1.1), encoded by WP_018150247.1 and WP_018150249.1.
- H+ + NADPH + Oxidized thioredoxin -> NADP+ + Reduced thioredoxin in the cytosol. Thioredoxin reductase (NADPH) (EC 1.8.1.9), encoded by WP_018150176.1 or WP_018151136.1 or WP_018153166.1 or (WP_018150176.1 and WP_018151084.1) or (WP_018150176.1 and WP_018151136.1).
- 0.5 O2 + 2 Ferrocytochrome c C42H53FeN8O6S2 -> H2O + 2 Ferricytochrome c in the cytosol. CYO1b, encoded by (WP_018150286.1 and WP_018150289.1 and WP_026182352.1 and WP_083917413.1) or (WP_018153000.1 and WP_018153002.1 and WP_018153004.1 and WP_018153005.1).
- 2 H+ [cytosol] + Ubiquinol-8 [cytosol] + 2 Ferricytochrome c [cytosol] -> Ubiquinone-8 [cytosol] + 2 H+ [periplasm] + 2 Ferrocytochrome c C42H53FeN8O6S2 [cytosol]. CYO1 KT, encoded by WP_018152299.1 and WP_018152300.1 and WP_026182722.1.
- L-Lactate + Menaquinone 8 -> Menaquinol 8 + Pyruvate in the cytosol. L-Lactate dehydrogenase (menaquinone) (EC 1.1.2.3), encoded by WP_018152822.1 or (WP_018150929.1 and WP_018150930.1 and WP_018150931.1).
- 2 H+ [cytosol] + Menaquinol 8 [cytosol] + Nitrate [cytosol] -> H2O [cytosol] + Menaquinone 8 [cytosol] + Nitrite [cytosol] + 2 H+ [extracellular space]. Nitrate reductase (Menaquinol-8), encoded by WP_018151850.1 and WP_018151851.1 and WP_018151852.1 and WP_018151853.1.
- H+ + Menaquinone 8 + NADH -> Menaquinol 8 + NAD+ in the cytosol. NADH dehydrogenase (menaquinone-8 & 0 protons), encoded by WP_018150548.1 or WP_018152902.1.
- 2 H+ [cytosol] + Menaquinol 8 [cytosol] + Nitrate [cytosol] -> H2O [cytosol] + Menaquinone 8 [cytosol] + Nitrite [cytosol] + 2 H+ [periplasm]. Nitrate reductase (Menaquinol-8) (periplasm), encoded by WP_018151850.1 and WP_018151851.1 and WP_018151852.1 and WP_018151853.1.
- H+ + Menaquinone 8 + NADPH -> Menaquinol 8 + NADP+ in the cytosol. NADPH Quinone Reductase (Menaquinone-8), encoded by WP_018152902.1.
- 2-Demethylmenaquinone 8 + H+ + NADH -> 2-Demethylmenaquinol 8 + NAD+ in the cytosol. NADH dehydrogenase (demethylmenaquinone-8 & 0 protons), encoded by WP_018150548.1.
- 2-Demethylmenaquinol 8 [cytosol] + H+ [extracellular space] + Trimethylamine N-oxide [extracellular space] -> 2-Demethylmenaquinone 8 [cytosol] + H2O [extracellular space] + Trimethylamine [extracellular space]. Trimethylamine N-oxide reductase (demethylmenaquinol 8), no gene assigned.